L-valine degradation in Sinocyclocheilus grahami

Class: Amino-acid degradation. Proteins placed by automatic annotation (unreviewed entries).

Member: 3-hydroxyisobutyrate dehydrogenase (EC 1.1.1.31). Genes: LOC107602396 (A0A672KRE3), LOC107592003 (A0A672SHE1), LOC107550829 (A0A672TCR7)
  3-hydroxy-2-methylpropanoate + NAD(+) = 2-methyl-3-oxopropanoate + NADH + H(+) [RHEA:17681]
Member: 3-hydroxyisobutyryl-CoA hydrolase (EC 3.1.2.4). Genes: LOC107565011 (A0A672QTY0), hibch (A0A672RQY0)
  3-hydroxy-2-methylpropanoyl-CoA + H2O = 3-hydroxy-2-methylpropanoate + CoA + H(+) [RHEA:20888]
Other members. Genes: LOC107602396 (A0A672KUH1), LOC107592003 (A0A672SI00)
